A KEGG organism pathway
Organism: Sphaerobacter thermophilus (Prokaryotes > Bacteria > Thermomicrobiota > Sphaerobacter)
Derived from the reference map by orthology, which does not show that the pathway is active here.

[Reaction sequence 1]
Step 1: Palmitoyl-CoA => trans-Hexadec-2-enoyl-CoA. Palmitoyl-CoA + FAD <=> trans-Hexadec-2-enoyl-CoA + FADH2 (R01279, EC 1.3.8.7). Catalysed by acyl-CoA dehydrogenase: Sthe_1794.
Step 2: trans-Hexadec-2-enoyl-CoA <=> (S)-3-Hydroxyhexadecanoyl-CoA. (S)-3-Hydroxyhexadecanoyl-CoA <=> trans-Hexadec-2-enoyl-CoA + H2O (R04738, EC 4.2.1.17). Catalysed by enoyl-CoA hydratase: Sthe_2576.
Step 3: (S)-3-Hydroxyhexadecanoyl-CoA <=> 3-Oxopalmitoyl-CoA. (S)-3-Hydroxyhexadecanoyl-CoA + NAD+ <=> 3-Oxopalmitoyl-CoA + NADH + H+ (R04737, EC 1.1.1.35). Catalysed by 3-hydroxyacyl-CoA dehydrogenase: Sthe_1473, Sthe_2923.
Step 4: 3-Oxopalmitoyl-CoA <=> Tetradecanoyl-CoA + Acetyl-CoA. Tetradecanoyl-CoA + Acetyl-CoA <=> CoA + 3-Oxopalmitoyl-CoA (R03991, EC 2.3.1.16). Catalysed by acetyl-CoA acyltransferase: Sthe_2922.
Step 5: Tetradecanoyl-CoA => trans-Tetradec-2-enoyl-CoA. Tetradecanoyl-CoA + FAD <=> trans-Tetradec-2-enoyl-CoA + FADH2 (R03990, EC 1.3.8.7). Catalysed by acyl-CoA dehydrogenase: Sthe_1794.
Step 6: trans-Tetradec-2-enoyl-CoA <=> (S)-3-Hydroxytetradecanoyl-CoA. (S)-3-Hydroxytetradecanoyl-CoA <=> trans-Tetradec-2-enoyl-CoA + H2O (R04740, EC 4.2.1.17). Catalysed by enoyl-CoA hydratase: Sthe_2576.
Step 7: (S)-3-Hydroxytetradecanoyl-CoA <=> 3-Oxotetradecanoyl-CoA. (S)-3-Hydroxytetradecanoyl-CoA + NAD+ <=> 3-Oxotetradecanoyl-CoA + NADH (R04739, EC 1.1.1.35). Catalysed by 3-hydroxyacyl-CoA dehydrogenase: Sthe_1473, Sthe_2923.
Step 8: 3-Oxotetradecanoyl-CoA <=> Lauroyl-CoA + Acetyl-CoA. Lauroyl-CoA + Acetyl-CoA <=> CoA + 3-Oxotetradecanoyl-CoA (R03858, EC 2.3.1.16). Catalysed by acetyl-CoA acyltransferase: Sthe_2922.
Step 9: Lauroyl-CoA => 2-trans-Dodecenoyl-CoA. Lauroyl-CoA + FAD <=> 2-trans-Dodecenoyl-CoA + FADH2 (R03857, EC 1.3.8.7). Catalysed by acyl-CoA dehydrogenase: Sthe_1794.
Step 10: 2-trans-Dodecenoyl-CoA <=> (S)-3-Hydroxydodecanoyl-CoA. (S)-3-Hydroxydodecanoyl-CoA <=> 2-trans-Dodecenoyl-CoA + H2O (R04170, EC 4.2.1.17). Catalysed by enoyl-CoA hydratase: Sthe_2576.
Step 11: (S)-3-Hydroxydodecanoyl-CoA <=> 3-Oxododecanoyl-CoA. (S)-3-Hydroxydodecanoyl-CoA + NAD+ <=> 3-Oxododecanoyl-CoA + NADH + H+ (R04741, EC 1.1.1.35). Catalysed by 3-hydroxyacyl-CoA dehydrogenase: Sthe_1473, Sthe_2923.
Step 12: 3-Oxododecanoyl-CoA <=> Decanoyl-CoA + Acetyl-CoA. Decanoyl-CoA + Acetyl-CoA <=> CoA + 3-Oxododecanoyl-CoA (R04742, EC 2.3.1.16). Catalysed by acetyl-CoA acyltransferase: Sthe_2922.
Step 13: Decanoyl-CoA => trans-Dec-2-enoyl-CoA. Decanoyl-CoA + FAD <=> trans-Dec-2-enoyl-CoA + FADH2 (R04754, EC 1.3.8.7). Catalysed by acyl-CoA dehydrogenase: Sthe_1794.
Step 14: trans-Dec-2-enoyl-CoA <=> (S)-Hydroxydecanoyl-CoA. (S)-Hydroxydecanoyl-CoA <=> trans-Dec-2-enoyl-CoA + H2O (R04744, EC 4.2.1.17). Catalysed by enoyl-CoA hydratase: Sthe_2576.
Step 15: (S)-Hydroxydecanoyl-CoA <=> 3-Oxodecanoyl-CoA. (S)-Hydroxydecanoyl-CoA + NAD+ <=> 3-Oxodecanoyl-CoA + NADH + H+ (R04743, EC 1.1.1.35). Catalysed by 3-hydroxyacyl-CoA dehydrogenase: Sthe_1473, Sthe_2923.
Step 16: 3-Oxodecanoyl-CoA <=> Octanoyl-CoA + Acetyl-CoA. Octanoyl-CoA + Acetyl-CoA <=> CoA + 3-Oxodecanoyl-CoA (R03778, EC 2.3.1.16). Catalysed by acetyl-CoA acyltransferase: Sthe_2922.
Step 17: Octanoyl-CoA => trans-Oct-2-enoyl-CoA. Octanoyl-CoA + FAD <=> trans-Oct-2-enoyl-CoA + FADH2 (R03777, EC 1.3.8.7). Catalysed by acyl-CoA dehydrogenase: Sthe_1794.
Step 18: trans-Oct-2-enoyl-CoA <=> (S)-3-Hydroxyoctanoyl-CoA. (S)-3-Hydroxyoctanoyl-CoA <=> trans-Oct-2-enoyl-CoA + H2O (R04746, EC 4.2.1.17). Catalysed by enoyl-CoA hydratase: Sthe_2576.
Step 19: (S)-3-Hydroxyoctanoyl-CoA <=> 3-Oxooctanoyl-CoA. (S)-3-Hydroxyoctanoyl-CoA + NAD+ <=> 3-Oxooctanoyl-CoA + NADH + H+ (R04745, EC 1.1.1.35). Catalysed by 3-hydroxyacyl-CoA dehydrogenase: Sthe_1473, Sthe_2923.
Step 20: 3-Oxooctanoyl-CoA <=> Hexanoyl-CoA + Acetyl-CoA. Hexanoyl-CoA + Acetyl-CoA <=> CoA + 3-Oxooctanoyl-CoA (R04747, EC 2.3.1.16). Catalysed by acetyl-CoA acyltransferase: Sthe_2922.
Step 21: Hexanoyl-CoA => trans-Hex-2-enoyl-CoA. Hexanoyl-CoA + FAD <=> trans-Hex-2-enoyl-CoA + FADH2 (R04751, EC 1.3.8.7). Catalysed by acyl-CoA dehydrogenase: Sthe_1794.
Step 22: trans-Hex-2-enoyl-CoA <=> (S)-Hydroxyhexanoyl-CoA. (S)-Hydroxyhexanoyl-CoA <=> trans-Hex-2-enoyl-CoA + H2O (R04749, EC 4.2.1.17). Catalysed by enoyl-CoA hydratase: Sthe_2576.
Step 23: (S)-Hydroxyhexanoyl-CoA <=> 3-Oxohexanoyl-CoA. (S)-Hydroxyhexanoyl-CoA + NAD+ <=> 3-Oxohexanoyl-CoA + NADH + H+ (R04748, EC 1.1.1.35). Catalysed by 3-hydroxyacyl-CoA dehydrogenase: Sthe_1473, Sthe_2923.
Step 24: 3-Oxohexanoyl-CoA <=> Butanoyl-CoA + Acetyl-CoA. Acetyl-CoA + Butanoyl-CoA <=> CoA + 3-Oxohexanoyl-CoA (R01177, EC 2.3.1.16, 2.3.1.9). Catalysed by acetyl-CoA C-acetyltransferase: Sthe_0112; acetyl-CoA acyltransferase: Sthe_2922.
Step 25: Butanoyl-CoA => Crotonoyl-CoA. Butanoyl-CoA + FAD <=> FADH2 + Crotonoyl-CoA (R01175, EC 1.3.8.7). Catalysed by acyl-CoA dehydrogenase: Sthe_1794.
Step 26: Crotonoyl-CoA <=> (S)-3-Hydroxybutanoyl-CoA. (S)-3-Hydroxybutanoyl-CoA <=> Crotonoyl-CoA + H2O (R03026, EC 4.2.1.17). Catalysed by enoyl-CoA hydratase: Sthe_2576.
Step 27: (S)-3-Hydroxybutanoyl-CoA <=> Acetoacetyl-CoA. (S)-3-Hydroxybutanoyl-CoA + NAD+ <=> Acetoacetyl-CoA + NADH + H+ (R01975, EC 1.1.1.35). Catalysed by 3-hydroxyacyl-CoA dehydrogenase: Sthe_1473, Sthe_2923.
Step 28: Acetoacetyl-CoA <=> Acetyl-CoA. 2 Acetyl-CoA <=> CoA + Acetoacetyl-CoA (R00238, EC 2.3.1.16, 2.3.1.9). Catalysed by acetyl-CoA C-acetyltransferase: Sthe_0112; acetyl-CoA acyltransferase: Sthe_2922.

[Further reactions]
* Hexadecanoic acid <=> Palmitoyl-CoA. ATP + Hexadecanoic acid + CoA <=> AMP + Palmitoyl-CoA + Diphosphate (R01280, EC 6.2.1.3). Catalysed by long-chain-fatty-acid---CoA ligase: Sthe_3006.
* Primary alcohol <=> Aldehyde. Primary alcohol + NAD+ <=> Aldehyde + NADH + H+ (R00623, EC 1.1.1.1). Catalysed by S-(hydroxymethyl)glutathione dehydrogenase / alcohol dehydrogenase: Sthe_3385.
* Oxidized rubredoxin => Reduced rubredoxin. 2 Reduced rubredoxin + NAD+ + H+ <=> 2 Oxidized rubredoxin + NADH (R02000, EC 1.18.1.3). Catalysed by 3-phenylpropionate/trans-cinnamate dioxygenase ferredoxin reductase component: Sthe_3232.

Name of this pathway: Fatty acid degradation - Sphaerobacter thermophilus
KEGG pathway sti00071
Class: Metabolism > Lipid metabolism

[Modules complete in this genome]
* beta-Oxidation, acyl-CoA synthesis (M00086)
* beta-Oxidation (M00087)
